Organism: Primorskyibacter sedentarius. Proteins placed by automatic annotation (unreviewed entries).

Sub-pathway: FAD from FMN
Step 1 of 1: FAD synthase (EC 2.7.7.2); riboflavin kinase (EC 2.7.1.26). Genes: EDD52_102403 (A0A4V2UPN0)
  FMN + ATP + H(+) = FAD + diphosphate [RHEA:17237]
  riboflavin + ATP = FMN + ADP + H(+) [RHEA:14357]

Pathway: FAD biosynthesis (cofactor biosynthesis) in Primorskyibacter sedentarius.
